RNA processing > RNA export > TREX/THO ribonucleoparticle (RNP) trafficking complex > THO subcomplex
Lotus japonicus, MapMan bin assignment (MapMan store resource 543)

Identifier: 16.3.2.1
Parent bin: RNA processing > RNA export > TREX/THO ribonucleoparticle (RNP) trafficking complex
Child terms with annotated genes: RNA processing > RNA export > TREX/THO ribonucleoparticle (RNP) trafficking complex > THO subcomplex > component THOC1/HPR1 (1); RNA processing > RNA export > TREX/THO ribonucleoparticle (RNP) trafficking complex > THO subcomplex > component THOC2/Tho2 (1); RNA processing > RNA export > TREX/THO ribonucleoparticle (RNP) trafficking complex > THO subcomplex > component THOC3/Tex1 (1); RNA processing > RNA export > TREX/THO ribonucleoparticle (RNP) trafficking complex > THO subcomplex > component THOC5 (1); RNA processing > RNA export > TREX/THO ribonucleoparticle (RNP) trafficking complex > THO subcomplex > component THOC6 (1); RNA processing > RNA export > TREX/THO ribonucleoparticle (RNP) trafficking complex > THO subcomplex > component THOC7 (1)

RNA processing > RNA export > TREX/THO ribonucleoparticle (RNP) trafficking complex > THO subcomplex > component THOC1/HPR1 (1):
- lotjagi3g1v0107700

RNA processing > RNA export > TREX/THO ribonucleoparticle (RNP) trafficking complex > THO subcomplex > component THOC2/Tho2 (1):
- lotjagi4g1v0459500

RNA processing > RNA export > TREX/THO ribonucleoparticle (RNP) trafficking complex > THO subcomplex > component THOC3/Tex1 (1):
- lotjagi6g1v0136100

RNA processing > RNA export > TREX/THO ribonucleoparticle (RNP) trafficking complex > THO subcomplex > component THOC5 (1):
lotjagi1g1v0355500

RNA processing > RNA export > TREX/THO ribonucleoparticle (RNP) trafficking complex > THO subcomplex > component THOC6 (1):
lotjagi4g1v0311200

RNA processing > RNA export > TREX/THO ribonucleoparticle (RNP) trafficking complex > THO subcomplex > component THOC7 (1):
- lotjagi6g1v0324900
